L-tryptophan degradation via kynurenine pathway in Nocardioides exalbidus

Class: Amino-acid degradation. Proteins placed by automatic annotation (unreviewed entries).

Sub-pathway: L-kynurenine from L-tryptophan
Step 1 of 2: tryptophan 2,3-dioxygenase (EC 1.13.11.11). Genes: kynA (SAMN04489844_4034, A0A1H4Z6M2)
  L-tryptophan + O2 = N-formyl-L-kynurenine [RHEA:24536]
